MapMan bin: RNA processing > organelle machinery > pre-RNA splicing > plastidial RNA splicing > splicing factor (mTERF4)
Species: Manihot esculenta
Database: MapMan bin assignment (MapMan store resource 540)
Identifier: 16.6.1.1.11
Parent bin: RNA processing > organelle machinery > pre-RNA splicing > plastidial RNA splicing

Genes assigned to this bin (1):
- LOC110615293 (transcription termination factor MTERF4, chloroplastic)
